One subsystem of EMBL GEMs Rhizobium flavum YW14, a genome-scale metabolic model of Rhizobium flavum YW14: 14 reactions and 1 gene.
The model file names no subsystems; reactions are grouped by the subsystem or pathway that their identifiers have in BiGG, VMH, KEGG or MetaCyc, so a group may be only a fragment of its pathway.

reaction | equation | compartment | EC | gene rule | PMID
DPHAPC100 | CoA + C10:0-Medium-chain length Polyhydroxyalkanoate. => (R)-Hydroxydecanoyl-CoA + Medium-chain length Polyhydroxyalkanoate growing. | cytosol | - | - | -
PHAPC100 | (R)-Hydroxydecanoyl-CoA + Medium-chain length Polyhydroxyalkanoate growing. => CoA + C10:0-Medium-chain length Polyhydroxyalkanoate. | cytosol | - | WP_077546511.1 | -
PHAPC120 | (R)-3-Hydroxydodecanoyl-CoA + Medium-chain length Polyhydroxyalkanoate growing. => CoA + C12:0-Medium-chain length Polyhydroxyalkanoate. | cytosol | - | WP_077546511.1 | -
DPHAPC120 | CoA + C12:0-Medium-chain length Polyhydroxyalkanoate. => (R)-3-Hydroxydodecanoyl-CoA + Medium-chain length Polyhydroxyalkanoate growing. | cytosol | - | - | -
PHAPC121 | (R)-Hydroxydodecanoyl-5-en-CoA + Medium-chain length Polyhydroxyalkanoate growing. => CoA + C12:1-Medium-chain length Polyhydroxyalkanoate. | cytosol | - | WP_077546511.1 | -
DPHAPC121 | CoA + C12:1-Medium-chain length Polyhydroxyalkanoate. => (R)-Hydroxydodecanoyl-5-en-CoA + Medium-chain length Polyhydroxyalkanoate growing. | cytosol | - | - | -
PHAPC140 | (R)-3-hydroxytetradecanoyl-coa + Medium-chain length Polyhydroxyalkanoate growing. => CoA + C14:0-Medium-chain length Polyhydroxyalkanoate. | cytosol | - | WP_077546511.1 | -
DPHAPC140 | CoA + C14:0-Medium-chain length Polyhydroxyalkanoate. => (R)-3-hydroxytetradecanoyl-coa + Medium-chain length Polyhydroxyalkanoate growing. | cytosol | - | - | -
PHAPC141 | (R)-3-hydroxy-cis-myristol-7-eoyl-CoA + Medium-chain length Polyhydroxyalkanoate growing. => CoA + C14:1-Medium-chain length Polyhydroxyalkanoate. | cytosol | - | WP_077546511.1 | -
DPHAPC141 | CoA + C14:1-Medium-chain length Polyhydroxyalkanoate. => (R)-3-hydroxy-cis-myristol-7-eoyl-CoA + Medium-chain length Polyhydroxyalkanoate growing. | cytosol | - | - | -
PHAPC60 | (R)-Hydroxyhexanoyl-CoA + Medium-chain length Polyhydroxyalkanoate growing. => CoA + C6:0-Medium-chain length Polyhydroxyalkanoate | cytosol | - | WP_077546511.1 | -
DPHAPC60 | CoA + C6:0-Medium-chain length Polyhydroxyalkanoate => (R)-Hydroxyhexanoyl-CoA + Medium-chain length Polyhydroxyalkanoate growing. | cytosol | - | - | -
PHAPC80 | (R)-Hydroxyoctanoyl-CoA + Medium-chain length Polyhydroxyalkanoate growing. => CoA + C8:0-Medium-chain length Polyhydroxyalkanoate. | cytosol | - | WP_077546511.1 | -
DPHAPC80 | CoA + C8:0-Medium-chain length Polyhydroxyalkanoate. => (R)-Hydroxyoctanoyl-CoA + Medium-chain length Polyhydroxyalkanoate growing. | cytosol | - | - | -

Subsystem: PHAs Metabolism